MapMan bin: Secondary metabolism > phenolics > flavonoid biosynthesis > chalcones > chalcone synthase activity > chalcone synthase (CHS)
Species: Helianthus annuus
Database: MapMan bin assignment (PLAZA 5.0)
Identifier: 9.2.2.2.1.1
Parent bin: Secondary metabolism > phenolics > flavonoid biosynthesis > chalcones > chalcone synthase activity

Genes assigned to this bin (12):
HanXRQChr16g0508841, HanXRQChr04g0114951, HanXRQChr11g0324921, HanXRQChr11g0324941, HanXRQChr11g0324891, HanXRQChr09g0260921, HanXRQChr14g0441041, HanXRQChr04g0114941, HanXRQChr09g0267961, HanXRQChr14g0440901, HanXRQChr04g0106111, HanXRQChr12g0375361
